Gluconeogenesis in Leyella stercorea

Class: Carbohydrate biosynthesis. Proteins placed by automatic annotation (unreviewed entries).

Member: glucose-6-phosphate isomerase (EC 5.3.1.9). Genes: pgi (DW060_02845, A0A3R6G5P0)
  alpha-D-glucose 6-phosphate = beta-D-fructose 6-phosphate [RHEA:11816]
Member: phosphoenolpyruvate carboxykinase (ATP) (EC 4.1.1.49). Genes: pckA (DW060_04605, A0A415GNJ0)
  oxaloacetate + ATP = phosphoenolpyruvate + ADP + CO2 [RHEA:18617]
